Organism: Zostera marina
Source: MapMan bin assignment (PLAZA 5.0)

Genes assigned to this bin (3):
- Zosma01g02680
- Zosma03g07730
- Zosma06g05440

MapMan bin: Vesicle trafficking > ER export trafficking > protein cargo receptor activities > membrane protein cargo receptor (CNIH)
Identifier: 22.1.2.2
Parent bin: Vesicle trafficking > ER export trafficking > protein cargo receptor activities
